Pathway: Phosphotransferase system (PTS) - Phaeobacter porticola
KEGG pathway php02060
Organism: Phaeobacter porticola (Prokaryotes > Bacteria > Alphaproteobacteria > Phaeobacter)
Projected from a reference pathway through KEGG orthologs, so not all of it need apply to this organism.
Class: Environmental Information Processing > Membrane transport

The phosphoenolpyruvate (PEP)-dependent phosphotransferase system (PTS) is a major mechanism used by bacteria for uptake of carbohydrates, particularly hexoses, hexitols, and disaccharides, where the source of energy is from PEP. The PTS consists of two general components, enzyme I (EI) and histidine phosphocarrier protein (HPr), and of membrane-bound sugar specific permeases (enzymes II). Each enzyme II (EII) complex consists of one or two hydrophobic integral membrane domains (domains C and D) and two hydrophilic domains (domains A and B). EII complexes may exist as distinct proteins or as a single multidomain protein. The PTS catalyzes the uptake of carbohydrates and their conversion into their respective phosphoesters during transport. There are four successive phosphoryl transfers in the PTS. Initial autophosphorylation of EI, using PEP as a substrate, is followed by transfer of the phosphoryl group from EI to HPr. EIIA catalyzes the self-phosphoryl transfer from HPr after which the phosphoryl group is transferred to histidine or cysteine residues of EIIB. The sugar is transported through the membrane-bound EIIC and is phosphorylated by the appropriate sugar-specific EIIB.

## Interactions and regulation (reference wiring, genes placed by orthology)
- Key: -> activation, -| inhibition, => induced expression, =| repressed expression, --- binding, -+- dissociation, ..> indirect effect, -/- lost interaction, ... state change.
- PhaeoP97_00347 [ptsH] -> PhaeoP97_00346 [manXa] (phosphorylation)
- PhaeoP97_00346 [manXa] is linked to D-Mannose 6-phosphate (relation type not given)
- D-Mannose is linked to PhaeoP97_00346 [manXa] (relation type not given)
- Nitrogen is linked to ptsN (relation type not given)

## Genes
- PhaeoP97_00347: putative phosphocarrier, HPr family [K02784]
- PhaeoP97_00346: putative PTS system fructose subfamily IIA component [K02793; EC 2.7.1.191]
- ptsP (PhaeoP97_02219): phosphoenolpyruvate-protein phosphotransferase PtsP [K08484; EC 2.7.3.9]
- ptsN (PhaeoP97_03350): nitrogen regulatory protein PtsN [K02806; EC 2.7.1.-]

## Compounds on the reference map, across all species
Pyruvate; D-Glucose; Ascorbate; Phosphoenolpyruvate; Sucrose; D-Glucose 6-phosphate; D-Fructose; D-Galactose; N-Acetyl-D-glucosamine; D-Mannose; Cellobiose; Maltose; Lactose; D-Mannose 6-phosphate; D-Glucosamine; D-Glucosamine 6-phosphate; D-Fructose 1,6-bisphosphate; N-Acetyl-D-glucosamine 6-phosphate; Mannitol; D-Mannitol 1-phosphate; alpha,alpha'-Trehalose 6-phosphate; Nitrogen; D-Sorbitol; alpha,alpha-Trehalose; D-Fructose 1-phosphate; Sorbitol 6-phosphate; D-Galactose 6-phosphate; N-Acetyl-D-galactosamine; Salicin; Sorbose; Chitobiose; Galactitol; D-Glucoside; D-Galactosamine; N-Acetylmuramate; Sorbose 1-phosphate; Maltose 6'-phosphate; 2-Amino-2-deoxy-D-gluconate; 6-Phospho-beta-D-glucosyl-(1,4)-D-glucose; Lactose 6'-phosphate; Arbutin; Arbutin 6-phosphate; Salicin 6-phosphate; Galactitol 1-phosphate; N-Acetyl-D-galactosamine 6-phosphate; D-Galactosamine 6-phosphate; 2-O-(alpha-D-Mannosyl)-D-glycerate; L-Ascorbate 6-phosphate; Fructoselysine; Fructoselysine 6-phosphate; Sucrose 6-phosphate; N-Acetylmuramic acid 6-phosphate; 2-O-(6-Phospho-alpha-mannosyl)-D-glycerate; D-Glucosaminate-6-phosphate; Glucoselysine; Glucoselysine-6-phosphate; N,N'-Diacetylchitobiose 6'-phosphate

## Related pathways
- Fructose and mannose metabolism
